EMBL GEMs Actibacterium mucosum KCTC 23349: Transport
Organism: Actibacterium mucosum KCTC 23349
59 reactions and 64 genes.
The model file names no subsystems; reactions are grouped by the subsystem or pathway that their identifiers have in BiGG, VMH, KEGG or MetaCyc, so a group may be only a fragment of its pathway.

reaction | equation | compartment | EC | gene rule | PMID
2PGLYCt6: 2 Phosphoglycolate transport inout via proton symport | H+ [extracellular space] + 2-Phosphoglycolate [extracellular space] <=> 2-Phosphoglycolate [cytosol] + H+ [cytosol] | several | - | - | -
3AMPt6: 3  AMP transport inout via proton symport | 3'-AMP [extracellular space] + H+ [extracellular space] <=> H+ [cytosol] + 3'-AMP [cytosol] | several | - | - | -
3CMPt6: 3  CMP transport in via proton symport | 3'-cmp [extracellular space] + H+ [extracellular space] <=> H+ [cytosol] + 3'-cmp [cytosol] | several | - | - | -
3GMPt6: Guanosine 3  phsophate transport inout via proton symport | 3'-GMP [extracellular space] + H+ [extracellular space] <=> H+ [cytosol] + 3'-GMP [cytosol] | several | - | - | -
3UMPt6: 3  UMP transport in via proton symport | 3'-UMP [extracellular space] + H+ [extracellular space] <=> H+ [cytosol] + 3'-UMP [cytosol] | several | - | - | -
ALAabc: L-alanine transport via ABC system | ATP [cytosol] + H2O [cytosol] + L-Alanine [extracellular space] => ADP [cytosol] + L-Alanine [cytosol] + H+ [cytosol] + Phosphate [cytosol] | several | - | WP_035255918.1 and WP_035255923.1 and WP_035257221.1 and WP_035257794.1 and WP_035261688.1 | -
ARBabc: L-arabinose transport via ABC system | ATP [cytosol] + H2O [cytosol] + L-Arabinose [extracellular space] => ADP [cytosol] + L-Arabinose [cytosol] + H+ [cytosol] + Phosphate [cytosol] | several | 3.6.3.17 | (WP_035256565.1 and WP_035256567.1 and WP_051587957.1) or (WP_035259088.1 and WP_081805535.1 and WP_081805571.1) | -
ARBt2r: L-arabinose transport via proton symport | L-Arabinose [extracellular space] + H+ [extracellular space] <=> L-Arabinose [cytosol] + H+ [cytosol] | several | - | WP_035259540.1 | -
ASNt2r: L asparagine reversible transport via proton symport | L-Asparagine [extracellular space] + H+ [extracellular space] <=> L-Asparagine [cytosol] + H+ [cytosol] | several | - | - | -
BTDt_RR: R R  butanediol transport | R R 2 3 Butanediol [cytosol] <=> R R 2 3 Butanediol [extracellular space] | several | - | - | -
CD2t4: Cadminum transport out via antiport | Cadmium [cytosol] + H+ [extracellular space] + Potassium [extracellular space] => H+ [cytosol] + Potassium [cytosol] + Cadmium [extracellular space] | several | - | - | -
CITt12: Citrate transport in via Ni complex | Citrate [extracellular space] + H+ [extracellular space] + Nickel [extracellular space] => Citrate [cytosol] + H+ [cytosol] + Nickel [cytosol] | several | - | - | -
Cut1: Copper export via ATPase | ATP [cytosol] + Cu2+ [cytosol] + H2O [cytosol] => ADP [cytosol] + H+ [cytosol] + Phosphate [cytosol] + Cu2+ [extracellular space] | several | 3.6.3.4 | WP_035258035.1 | -
DEXTRINt2: Dextrin transport in via proton symport | H+ [extracellular space] + Dextrin [extracellular space] => H+ [cytosol] + Dextrin [cytosol] | several | - | - | -
DIPEPabc15: Dipeptide transport via ABC system  cgly | ATP [cytosol] + H2O [cytosol] + Cys-Gly [extracellular space] => ADP [cytosol] + Cys-Gly [cytosol] + H+ [cytosol] + Phosphate [cytosol] | several | - | WP_035257167.1 and WP_035259821.1 and WP_035259980.1 and WP_035259982.1 | -
FE2abc: Iron (II) transport via ABC system | ATP [cytosol] + H2O [cytosol] + Fe2+ [extracellular space] => ADP [cytosol] + Fe2+ [cytosol] + H+ [cytosol] + Phosphate [cytosol] | several | - | WP_035256992.1 or WP_081805534.1 | -
FE3abc: Iron (III) transport via ABC system | ATP [cytosol] + H2O [cytosol] + Fe3+ [extracellular space] => ADP [cytosol] + Fe3+ [cytosol] + H+ [cytosol] + Phosphate [cytosol] | several | 3.6.3.30 | WP_081805534.1 | -
FRUpts: D-fructose transport via PEP:Pyr PTS | Phosphoenolpyruvate [cytosol] + D-Fructose [extracellular space] => D-Fructose 1-phosphate [cytosol] + Pyruvate [cytosol] | several | - | WP_035255606.1 | -
GALabc: D-galactose transport via ABC system | ATP [cytosol] + H2O [cytosol] + D-Galactose [extracellular space] => ADP [cytosol] + D-Galactose [cytosol] + H+ [cytosol] + Phosphate [cytosol] | several | 3.6.3.17 | WP_035255990.1 and WP_035259582.1 and WP_081805477.1 | -
GALCTNt2r: D-galactonate transport via proton symport, reversible | D-Galactonate [extracellular space] + H+ [extracellular space] <=> D-Galactonate [cytosol] + H+ [cytosol] | several | - | - | -
GLCabc: D-glucose transport via ABC system | ATP [cytosol] + H2O [cytosol] + D-Glucose [extracellular space] => ADP [cytosol] + D-Glucose [cytosol] + H+ [cytosol] + Phosphate [cytosol] | several | 3.6.3.17 | (WP_035255990.1 and WP_035259582.1 and WP_081805477.1) or (WP_035258178.1 and WP_035261739.1 and WP_081805578.1) | -
GLUabc: L-glutamate transport via ABC system | ATP [cytosol] + H2O [cytosol] + L-Glutamate [extracellular space] => ADP [cytosol] + L-Glutamate [cytosol] + H+ [cytosol] + Phosphate [cytosol] | several | 3.6.3.21 | WP_035257773.1 and WP_051588103.1 | -
GLYabcpp: Glycine transport via ABC system | ATP [cytosol] + H2O [cytosol] + Glycine [periplasm] => ADP [cytosol] + Glycine [cytosol] + H+ [cytosol] + Phosphate [cytosol] | several | - | WP_035261008.1 and WP_035261013.1 and WP_035261132.1 and WP_081805548.1 | -
GLYBt2r: Glycine betaine transport via proton symport, reversible | Glycine betaine [extracellular space] + H+ [extracellular space] <=> Glycine betaine [cytosol] + H+ [cytosol] | several | - | - | -
GLYC3Pabc: Sn-Glycerol 3-phosphate transport via ABC system | ATP [cytosol] + H2O [cytosol] + Glycerol 3-phosphate [extracellular space] => ADP [cytosol] + Glycerol 3-phosphate [cytosol] + H+ [cytosol] + Phosphate [cytosol] | several | 3.6.3.20 | (WP_035255325.1 and WP_035255327.1 and WP_035255328.1) or (WP_035258943.1 and WP_035258946.1 and WP_035258948.1 and WP_051588227.1) | -
HDCAt2pp: Hexadecanoate transport via proton symport | H+ [periplasm] + Hexadecanoate (n-C16:0) [periplasm] => H+ [cytosol] + Hexadecanoate (n-C16:0) [cytosol] | several | - | WP_035258401.1 | -
HEXSabc: Hexanesulfonate transport via ABC system | ATP [cytosol] + H2O [cytosol] + Hexanesulfonate [extracellular space] => ADP [cytosol] + H+ [cytosol] + Phosphate [cytosol] + Hexanesulfonate [cytosol] | several | - | - | -
ILEabc: L-isoleucine transport via ABC system | ATP [cytosol] + H2O [cytosol] + L-Isoleucine [extracellular space] => ADP [cytosol] + H+ [cytosol] + L-Isoleucine [cytosol] + Phosphate [cytosol] | several | - | WP_035255918.1 and WP_035255923.1 and WP_035257221.1 and WP_035257794.1 and WP_035261688.1 | -
INSTabc: Inositol transport in via ABC transport | ATP [cytosol] + H2O [cytosol] + Myo-Inositol [extracellular space] => ADP [cytosol] + H+ [cytosol] + Myo-Inositol [cytosol] + Phosphate [cytosol] | several | - | WP_035258172.1 and WP_035258550.1 and WP_051588200.1 and WP_081805462.1 | -
INSTt2: Inositol transport in via proton symport | H+ [extracellular space] + Myo-Inositol [extracellular space] <=> H+ [cytosol] + Myo-Inositol [cytosol] | several | - | - | -
LEUabc: L-leucine transport via ABC system | ATP [cytosol] + H2O [cytosol] + L-Leucine [extracellular space] => ADP [cytosol] + H+ [cytosol] + L-Leucine [cytosol] + Phosphate [cytosol] | several | - | WP_035255918.1 and WP_035255923.1 and WP_035257221.1 and WP_035257794.1 and WP_035261688.1 | -
LYSt3r: L lysine transport out via proton antiport reversible | L-Lysine [cytosol] + H+ [extracellular space] => H+ [cytosol] + L-Lysine [extracellular space] | several | - | WP_035255047.1 | -
MAL_Dt2: D malate transport in via proton symport | H+ [extracellular space] + D-Malate [extracellular space] => H+ [cytosol] + D-Malate [cytosol] | several | - | - | -
MALTabc: Maltose transport via ABC system | ATP [cytosol] + H2O [cytosol] + Maltose [extracellular space] => ADP [cytosol] + H+ [cytosol] + Maltose [cytosol] + Phosphate [cytosol] | several | 3.6.3.19 | (WP_035255990.1 and WP_035259582.1 and WP_081805477.1) or (WP_035258178.1 and WP_035261739.1 and WP_081805578.1) | -
MALTHPabc | ATP [cytosol] + H2O [cytosol] + Maltoheptaose [extracellular space] => ADP [cytosol] + H+ [cytosol] + Maltoheptaose [cytosol] + Phosphate [cytosol] | several | - | WP_035258178.1 and WP_035261739.1 and WP_081805578.1 | -
MALTTRabc: Maltotriose transport via ABC system | ATP [cytosol] + H2O [cytosol] + Maltotriose [extracellular space] => ADP [cytosol] + H+ [cytosol] + Maltotriose [cytosol] + Phosphate [cytosol] | several | 3.6.3 | WP_035255990.1 and WP_035259582.1 and WP_081805477.1 | -
MELIBabc: Melibiose transport via ABC system (import) | ATP [cytosol] + H2O [cytosol] + Melibiose [extracellular space] => ADP [cytosol] + H+ [cytosol] + Melibiose [cytosol] + Phosphate [cytosol] | several | - | WP_035255990.1 and WP_035259582.1 and WP_081805477.1 | -
MGt5: Magnesium transport in/out via permease (no H+) | Magnesium [extracellular space] => Magnesium [cytosol] | several | - | WP_035256560.1 | -
NAt3_2: Sodium proton antiporter (H:NA is 2) | Sodium [cytosol] + 2 H+ [extracellular space] => 2 H+ [cytosol] + Sodium [extracellular space] | several | - | WP_035256599.1 | -
NH4tpp_1: Ammonia ireversible transport (periplasm) | H+ [periplasm] + Ammonium [periplasm] => H+ [cytosol] + Ammonium [cytosol] | several | - | WP_035255105.1 | -
OAO5t3pp: O-antigen unit (O5) translocase | H+ [periplasm] + Undecaprenyl diphosphate galactose-rhamnose-mannose-abequose-acetyl [cytosol] => H+ [cytosol] + Undecaprenyl diphosphate galactose-rhamnose-mannose-abequose-acetyl [periplasm] | several | - | - | -
OAO5t3ex: O-antigen unit (O5) translocase | Undecaprenyl diphosphate galactose-rhamnose-mannose-abequose-acetyl [periplasm] => Undecaprenyl diphosphate galactose-rhamnose-mannose-abequose-acetyl [extracellular space] | several | - | - | -
OCDCAt2pp: Octadecanoate transport via proton symport | H+ [periplasm] + Octadecanoate (n-C18:0) [periplasm] => H+ [cytosol] + Octadecanoate (n-C18:0) [cytosol] | several | - | WP_051587720.1 | -
OCDCEAt2pp: Octadecenoate transport via proton symport | H+ [periplasm] + Octadecenoate (n-C18:1) [periplasm] => H+ [cytosol] + Octadecenoate (n-C18:1) [cytosol] | several | - | WP_051587720.1 | -
PDIMAT: Pdima translocase | Phthiocerol dimycocerosate A (Mtb) [cytosol] => Phthiocerol dimycocerosate A (Mtb) [extracellular space] | several | - | - | -
PIabc: Phosphate transport via ABC system | ATP [cytosol] + H2O [cytosol] + Phosphate [extracellular space] => ADP [cytosol] + H+ [cytosol] + 2 Phosphate [cytosol] | several | 3.6.3.27 | WP_035257184.1 | -
RIBabc: D-ribose transport via ABC system | ATP [cytosol] + H2O [cytosol] + D-Ribose [extracellular space] => ADP [cytosol] + H+ [cytosol] + Phosphate [cytosol] + D-Ribose [cytosol] | several | 3.6.3.17 | (WP_035255371.1 and WP_035259546.1 and WP_035261110.1) or (WP_035258178.1 and WP_035261739.1 and WP_081805578.1) | -
SO4t2: Sulfate transport in via proton symport | H+ [extracellular space] + Sulfate [extracellular space] => H+ [cytosol] + Sulfate [cytosol] | several | - | WP_035256260.1 or WP_035258134.1 | -
St: Sulfur diffusion | Sulfur [extracellular space] <=> Sulfur [cytosol] | several | - | none (spontaneous) | -
SUCpts: Sucrose transport via PEP:Pyr PTS | Phosphoenolpyruvate [cytosol] + Sucrose [extracellular space] => Pyruvate [cytosol] + Sucrose 6-phosphate [cytosol] | several | - | - | -
SUCRabcpp_syn: Sucrose ABC transporter (periplasm) | ATP [cytosol] + H2O [cytosol] + Sucrose [periplasm] => ADP [cytosol] + H+ [cytosol] + Phosphate [cytosol] + Sucrose [cytosol] | several | - | WP_035259168.1 and WP_035259171.1 and WP_035259174.1 and WP_035261739.1 | -
SULabc: Sulfate transport via ABC system | ATP [cytosol] + H2O [cytosol] + Sulfate [extracellular space] => ADP [cytosol] + H+ [cytosol] + Phosphate [cytosol] + Sulfate [cytosol] | several | 3.6.3.25 | WP_035256260.1 | -
TARTRt7: Tartrate/succinate antiporter | Succinate [cytosol] + L-tartrate [extracellular space] <=> L-tartrate [cytosol] + Succinate [extracellular space] | several | - | - | -
TREabc: Trehalose  transport via ABC system | ATP [cytosol] + H2O [cytosol] + Trehalose [extracellular space] => ADP [cytosol] + H+ [cytosol] + Phosphate [cytosol] + Trehalose [cytosol] | several | - | WP_035258178.1 and WP_035261739.1 and WP_081805578.1 | -
TREpts: Trehalose transport via PEP:Pyr PTS | Phosphoenolpyruvate [cytosol] + Trehalose [extracellular space] => Pyruvate [cytosol] + Alpha,alpha'-Trehalose 6-phosphate [cytosol] | several | 2.7.1.69 | - | -
TSULabc: Thiosulfate transport via ABC system | ATP [cytosol] + H2O [cytosol] + Thiosulfate [extracellular space] => ADP [cytosol] + H+ [cytosol] + Phosphate [cytosol] + Thiosulfate [cytosol] | several | 3.6.3.25 | WP_035256260.1 | -
VALabc: L-valine transport via ABC system | ATP [cytosol] + H2O [cytosol] + L-Valine [extracellular space] => ADP [cytosol] + H+ [cytosol] + Phosphate [cytosol] + L-Valine [cytosol] | several | - | WP_035255918.1 and WP_035255923.1 and WP_035257221.1 and WP_035257794.1 and WP_035261688.1 | -
XANt2: Xanthine transport in via proton symport | H+ [extracellular space] + Xanthine [extracellular space] => H+ [cytosol] + Xanthine [cytosol] | several | - | WP_035258581.1 | -
XYLabc: D-xylose transport via ABC system | ATP [cytosol] + H2O [cytosol] + D-Xylose [extracellular space] => ADP [cytosol] + H+ [cytosol] + Phosphate [cytosol] + D-Xylose [cytosol] | several | - | (WP_035255227.1 and WP_035255230.1 and WP_051588255.1) or (WP_035255365.1 and WP_035259252.1 and WP_051588255.1) or (WP_035258178.1 and WP_035261739.1 and WP_081805578.1) | -